SIRT1 negatively regulates rRNA expression

Organism: Danio rerio
Source: Reactome R-DRE-427359; GO: rDNA heterochromatin formation (GO:0000183)

Inferred computationally, by protein orthology, from the curated human pathway; names of forms and residue numbers follow that pathway's proteins.

PMID: 20023389, 19010308, 18485871

Parent pathway: Negative epigenetic regulation of rRNA expression

Steps in order:

(1) Formation of energy-dependent Nucleolar Silencing Complex (eNoSC)
Chromatin (H3K9me2) + RRP8 + SUV39H1 (suv39h1b) + E7F8W3 -> eNoSC
Compartment: nucleoplasm
Where:
  Chromatin (H3K9me2) = complex of DNA, Nucleosome with H3K9me2
  Nucleosome with H3K9me2 = complex of 2 Histone H2A, 2 Histone H2B, 2 si:ch1073-159d7.2, 2 Me2K10-HIST1H3A (hist2h3ca1)
  Histone H2A = any of Homologues of HIST1H2AB, Homologues of HIST1H2AJ, zgc:56685 (h2af1al)(2-130), h2ax1(2-129), Homologues of H2AFV
  Homologues of HIST1H2AB = any of si:ch1073-153i20.5, hist1h2a6, si:ch211-113a14.25(2-130), hist1h2a10, hist1h2a1 homologue E7FE07, hist1h2a11 (si:ch1073-159d7.11)(2-130), hist1h2a2 (hist1h2a4), hist1h2a3, h2ax(2-130)
  Homologues of HIST1H2AJ = any of si:ch211-113a14.25(2-128), hist1h2a11 (si:ch1073-159d7.11)(2-128), h2ax(2-128)
  Homologues of H2AFV = any of h2az2b, h2az2a
  Histone H2B = any of hist2h2l, Homologues of HIST1H2BA
  Homologues of HIST1H2BA = any of si:dkey-23a13.22, HIST1H2BA (zgc:173585), HIST1H2BA (zgc:173587), LOC570661 (zgc:194989), HIST1H2BA homologue R4GE15, si:dkey-261m9.19, si:dkey-261m9.6
  Me2K10-HIST1H3A (hist2h3ca1): with N6,N6-dimethyl-L-lysine at 10
  eNoSC = complex of Chromatin (H3K9me2), SUV39H1 (suv39h1b), RRP8, E7F8W3
PMID: 23897426, 18485871
Followed by: step 2

(2) eNoSC deacetylates histone H3
Chromatin with acetylated H3 + NAD -> Chromatin + NAM + 2'-O-acetyl-ADP-ribose
Compartment: nucleoplasm
Enzyme or catalyst: eNoSC, histone deacetylase activity (active unit: E7F8W3) (EC 3.5.1.98)
Where:
  Chromatin with acetylated H3 = complex of DNA, Nucleosome (H3K9ac, H3K14ac)
  Nucleosome (H3K9ac, H3K14ac) = complex of 2 Histone H2A, 2 Histone H2B, 2 si:ch1073-159d7.2, 2 2xAcK-HIST1H3A (hist2h3ca1)
  2xAcK-HIST1H3A (hist2h3ca1): with N6-acetyl-L-lysine at 10, N6-acetyl-L-lysine at 15
  Chromatin = complex of DNA, Nucleosome
  Nucleosome = complex of 2 Histone H2A, 2 hist2h3ca1, 2 Histone H2B, 2 si:ch1073-159d7.2
  NAM = nicotinamide
  2'-O-acetyl-ADP-ribose = 2''-O-acetyl-ADP-D-ribose(2-)
PMID: 15469825, 18485871
Followed by: step 3

(3) eNoSC dimethylates histone H3 at lysine-9
2 SAM + Chromatin -> 2 SAH + Chromatin (H3K9me2)
Compartment: nucleoplasm
Enzyme or catalyst: eNoSC, histone H3K9 methyltransferase activity (active unit: SUV39H1 (suv39h1b))
Where:
  SAM = S-adenosyl-L-methionine zwitterion
  SAH = S-adenosyl-L-homocysteine zwitterion
PMID: 18485871

Members (26): E7F8W3, E7FE07, F1R692, R4GE15, h2af1al, h2ax, h2ax1, h2az2a, h2az2b, hist1h2a10, hist1h2a3, hist1h2a4, hist1h2a6, hist2h2l, hist2h3ca1, si:ch1073-153i20.5, si:ch1073-159d7.11, si:ch1073-159d7.2, si:ch211-113a14.25, si:dkey-23a13.22, si:dkey-261m9.19, si:dkey-261m9.6, suv39h1b, zgc:173585, zgc:173587, zgc:194989